Organism: Saccharopolyspora hirsuta. Proteins placed by automatic annotation (unreviewed entries).

Sub-pathway: 2,5-dioxopentanoate from D-glucarate
Step 1 of 2: glucarate dehydratase (EC 4.2.1.40). Genes: gudD (F1721_28115, A0A5M7BPL2)
  D-glucarate = 5-dehydro-4-deoxy-D-glucarate + H2O [RHEA:14573]
Step 2 of 2: 5-dehydro-4-deoxyglucarate dehydratase (EC 4.2.1.41). Genes: kdgD (F1721_28125, A0A5M7BFI7)
  5-dehydro-4-deoxy-D-glucarate + H(+) = 2,5-dioxopentanoate + CO2 + H2O [RHEA:24608]

Pathway: D-glucarate degradation (carbohydrate acid metabolism) in Saccharopolyspora hirsuta.
